Path2Models BMID000000141163: Nitrotoluene degradation
Organism: Serratia plymuthica (strain AS9)
3 reactions and 2 genes.
The model assigns no subsystems; reactions are grouped by the KEGG pathway of their KEGG reaction, so a group may be only a fragment of its pathway. Arrows are two-way because the pipeline did not curate directions.

reaction | equation | compartment | EC | gene rule | PMID
MNXR17785_i: R08042 | H2O + 2-hydroxylamino-4,6-dinitrotoluene + 2 NAD(+) <-> 2 H(+) + 2 NADH(2-) + 2,4,6-trinitrotoluene | intracellular | 1.-.-.- | nemA or SERAS9_RS15905 | -
MNXR17762_i: R08017 | 2 H(+) + 2 NADH(2-) + 2,4,6-trinitrotoluene <-> 4-hydroxylamino-2,6-dinitrotoluene + H2O + 2 NAD(+) | intracellular | 1.-.-.- | nemA or SERAS9_RS15905 | -
MNXR8970_i: R08014 | 2 H(+) + 2,4,6-trinitrotoluene + 2 NADPH <-> 4-hydroxylamino-2,6-dinitrotoluene + H2O + 2 NADP(+) | intracellular | 1.-.-.-, 1.7.1.- | nemA or SERAS9_RS15905 | -

Genes: nemA, SERAS9_RS15905